1547448.3 (emmamglass/ProbioticsAndWomensHealth): D-Alanine metabolism
Organism: Arachnia rubra
3 reactions and 6 genes.
The model file names no subsystems; reactions are grouped by the subsystem or pathway that their identifiers have in BiGG, VMH, KEGG or MetaCyc, so a group may be only a fragment of its pathway.
Identifiers like ppc:HMPREF9154_0329 are KEGG genes, often of other species, which seem to stand in for this genome's matching genes.

1. ALAR (rxn38030_c), EC 5.1.1.1
   L-Alanine <-> D-Alanine  (cytosol)
   Genes: ppc:HMPREF9154_0329 or rrs:RoseRS_2559

2. D-Alanine:poly(ribitol phosphate) ligase (AMP-forming) (rxn06227_c), EC 6.1.1.13
   D-Alanine + (Ribitol phosphate)n + ATP <-> O-D-Alanyl-poly(ribitol phosphate) + PPi + AMP + H+  (cytosol)
   Genes: ppc:HMPREF9154_3069 or ppc:HMPREF9154_3067

3. ALAALAr (rxn38070_c), EC 6.3.2.4
   ATP + 2 D-Alanine -> ADP + Phosphate + H+ + Ala-Ala  (cytosol)
   Genes: ppc:HMPREF9154_3181 or ppc:HMPREF9154_1362

Genes: ppc:HMPREF9154_3069, ppc:HMPREF9154_3067, ppc:HMPREF9154_3181, ppc:HMPREF9154_1362, ppc:HMPREF9154_0329, rrs:RoseRS_2559